Taurine and hypotaurine metabolism in Borrelia crocidurae (strain Achema)
Subsystem of Path2Models BMID000000142080, a genome-scale metabolic model of Borrelia crocidurae (strain Achema). It holds 2 reactions and 2 genes.
The model assigns no subsystems; reactions are grouped by the KEGG pathway of their KEGG reaction, so a group may be only a fragment of its pathway. Arrows are two-way because the pipeline did not curate directions.

1. acetyl-CoA:phosphate acetyltransferase, EC 2.3.1.8
   CoA + acetyl phosphate(2-) <=> acetyl-CoA(4-) + phosphate  (intracellular)
   Genes: Q7M_597

2. ATP:acetate phosphotransferase, EC 2.7.2.1, 2.7.2.15
   acetyl phosphate(2-) + ADP <=> acetate + ATP  (intracellular)
   Genes: Q7M_630

Genes: Q7M_597, Q7M_630